Tricarboxylic acid cycle in Parasphingorhabdus halotolerans

Class: Carbohydrate metabolism. Proteins placed by automatic annotation (unreviewed entries).

Sub-pathway: isocitrate from oxaloacetate
Step 1 of 2: citrate synthase (unknown stereospecificity) (EC 2.3.3.16); citrate (Si)-synthase (EC 2.3.3.1). Genes: HF685_01235 (A0A6H2DHF4)
  oxaloacetate + acetyl-CoA + H2O = citrate + CoA + H(+) [RHEA:16845]

Sub-pathway: succinate from succinyl-CoA (ligase route)
Step 1 of 1: succinate--CoA ligase (ADP-forming) (EC 6.2.1.5); succinate--CoA ligase (GDP-forming) (EC 6.2.1.4). Genes: sucD (HF685_09995, A0A6H2DPH2)
  succinate + ATP + CoA = succinyl-CoA + ADP + phosphate [RHEA:17661]
  GTP + succinate + CoA = succinyl-CoA + GDP + phosphate [RHEA:22120]
Step 1 of 1: succinate--CoA ligase (ADP-forming) (EC 6.2.1.5); succinate--CoA ligase (GDP-forming) (EC 6.2.1.4); malate--CoA ligase (EC 6.2.1.9). Genes: sucC (HF685_11290, A0A6H2DPV8)
  succinate + ATP + CoA = succinyl-CoA + ADP + phosphate [RHEA:17661]
  GTP + succinate + CoA = succinyl-CoA + GDP + phosphate [RHEA:22120]
  (S)-malate + ATP + CoA = (S)-malyl-CoA + ADP + phosphate [RHEA:26193]

Sub-pathway: fumarate from succinate (eukaryal route)
Step 1 of 1: succinate dehydrogenase (EC 1.3.5.1). Genes: HF685_04250 (A0A6H2DKW6), HF685_10035 (A0A6H2DMJ6)
  a quinone + succinate = fumarate + a quinol [RHEA:40523]

Sub-pathway: (S)-malate from fumarate
Step 1 of 1: fumarate hydratase (EC 4.2.1.2). Genes: fumC (HF685_05720, A0A6H2DL19)
  (S)-malate = fumarate + H2O [RHEA:12460]

Not placed at a step:
Other members. Genes: sdhD (HF685_04255, A0A6H2DLR1)
